Histidine metabolism - Candidatus Filomicrobium marinum Y
KEGG pathway fiy00340
Organism: Candidatus Filomicrobium marinum Y (Prokaryotes > Bacteria > Alphaproteobacteria > Filomicrobium)
Projected from a reference pathway through KEGG orthologs, so not all of it need apply to this organism.
Class: Metabolism > Amino acid metabolism

Histidine biosynthesis, PRPP => histidine (module M00026, complete in this genome)
1) 5-Phospho-alpha-D-ribose 1-diphosphate <=> 1-(5-Phospho-D-ribosyl)-ATP. 1-(5-Phospho-D-ribosyl)-ATP + Diphosphate <=> ATP + 5-Phospho-alpha-D-ribose 1-diphosphate (R01071, EC 2.4.2.17). Catalysed by ATP phosphoribosyltransferase: BN1229_v1_0185; ATP phosphoribosyltransferase regulatory subunit: BN1229_v1_0184.
2) 1-(5-Phospho-D-ribosyl)-ATP => Phosphoribosyl-AMP. 1-(5-Phospho-D-ribosyl)-ATP + H2O <=> Phosphoribosyl-AMP + Diphosphate (R04035, EC 3.6.1.31). Catalysed by phosphoribosyl-ATP pyrophosphohydrolase: hisE (BN1229_v1_1052).
3) Phosphoribosyl-AMP => 5-(5-Phospho-D-ribosylaminoformimino)-1-(5-phosphoribosyl)-imidazole-4-carboxamide. Phosphoribosyl-AMP + H2O <=> 5-(5-Phospho-D-ribosylaminoformimino)-1-(5-phosphoribosyl)-imidazole-4-carboxamide (R04037, EC 3.5.4.19). Catalysed by phosphoribosyl-AMP cyclohydrolase: hisI (BN1229_v1_3086).
4) 5-(5-Phospho-D-ribosylaminoformimino)-1-(5-phosphoribosyl)-imidazole-4-carboxamide <=> N-(5'-Phospho-D-1'-ribulosylformimino)-5-amino-1-(5''-phospho-D-ribosyl)-4-imidazolecarboxamide (R04640, EC 5.3.1.16). Catalysed by phosphoribosylformimino-5-aminoimidazole carboxamide ribotide isomerase: BN1229_v1_0584, hisA (BN1229_v1_1508).
5) N-(5'-Phospho-D-1'-ribulosylformimino)-5-amino-1-(5''-phospho-D-ribosyl)-4-imidazolecarboxamide => D-erythro-1-(Imidazol-4-yl)glycerol 3-phosphate. N-(5'-Phospho-D-1'-ribulosylformimino)-5-amino-1-(5''-phospho-D-ribosyl)-4-imidazolecarboxamide + L-Glutamine <=> D-erythro-1-(Imidazol-4-yl)glycerol 3-phosphate + 1-(5'-Phosphoribosyl)-5-amino-4-imidazolecarboxamide + L-Glutamate (R04558, EC 4.3.2.10). Catalysed by imidazole glycerol-phosphate synthase subunit HisF: hisF (BN1229_v1_1511); imidazole glycerol-phosphate synthase subunit HisH: hisH (BN1229_v1_1505).
6) D-erythro-1-(Imidazol-4-yl)glycerol 3-phosphate => 3-(Imidazol-4-yl)-2-oxopropyl phosphate. D-erythro-1-(Imidazol-4-yl)glycerol 3-phosphate <=> 3-(Imidazol-4-yl)-2-oxopropyl phosphate + H2O (R03457, EC 4.2.1.19). Catalysed by imidazoleglycerol-phosphate dehydratase: hisB (BN1229_v1_1503).
7) 3-(Imidazol-4-yl)-2-oxopropyl phosphate <=> L-Histidinol phosphate. L-Histidinol phosphate + 2-Oxoglutarate <=> 3-(Imidazol-4-yl)-2-oxopropyl phosphate + L-Glutamate (R03243, EC 2.6.1.9). Catalysed by histidinol-phosphate aminotransferase: BN1229_v1_0500, hisC (BN1229_v1_2196).
8) L-Histidinol phosphate => L-Histidinol. L-Histidinol phosphate + H2O <=> L-Histidinol + Orthophosphate (R03013, EC 3.1.3.15). Catalysed by histidinol-phosphatase: BN1229_v1_2320.
9) L-Histidinol => L-Histidinal. L-Histidinol + NAD+ <=> L-Histidinal + NADH + H+ (R03012, EC 1.1.1.23). Catalysed by histidinol dehydrogenase: hisD (BN1229_v1_1981).
10) L-Histidinal => L-Histidine. L-Histidinal + H2O + NAD+ <=> L-Histidine + NADH + H+ (R01163, EC 1.1.1.23). Catalysed by histidinol dehydrogenase: hisD.

Further reactions
* N-Formimino-L-glutamate <=> L-Glutamate. 5-Formiminotetrahydrofolate + L-Glutamate <=> Tetrahydrofolate + N-Formimino-L-glutamate (R02287, EC 2.1.2.5). Catalysed by glutamate formiminotransferase / 5-formyltetrahydrofolate cyclo-ligase: BN1229_v1_0525.
* L-Glutamate + L-Cysteine => gamma-L-Glutamyl-L-cysteine. ATP + L-Glutamate + L-Cysteine <=> ADP + Orthophosphate + gamma-L-Glutamyl-L-cysteine (R00894, EC 6.3.2.2). Catalysed by glutamate---cysteine ligase: BN1229_v1_0171.
* L-Histidine => Hercynine. L-Histidine + 3 S-Adenosyl-L-methionine + H+ <=> Hercynine + 3 S-Adenosyl-L-homocysteine (R01169, EC 2.1.1.44). Catalysed by L-histidine Nalpha-methyltransferase: egtD (BN1229_v1_2836).

Modules complete in this genome
* Histidine biosynthesis, PRPP => histidine (M00026)
